Organism: Aliidiomarina iranensis. Proteins placed by automatic annotation (unreviewed entries).

Sub-pathway: UDP from UMP (UMPK route)
Step 1 of 1: UMP kinase (EC 2.7.4.22). Genes: pyrH (CWE08_05030, A0A432W0N0)
  UMP + ATP = UDP + ADP [RHEA:24400]

Sub-pathway: CTP from UDP
Step 2 of 2: CTP synthase (glutamine hydrolyzing) (EC 6.3.4.2). Genes: pyrG (CWE08_04845, A0A432W0J9)
  UTP + L-glutamine + ATP + H2O = CTP + L-glutamate + ADP + phosphate + 2 H(+) [RHEA:26426]
  UTP + NH4(+) + ATP = CTP + ADP + phosphate + 2 H(+) [RHEA:16597]
  L-glutamine + H2O = L-glutamate + NH4(+) [RHEA:15889]

Pathway: CTP biosynthesis via de novo pathway (pyrimidine metabolism) in Aliidiomarina iranensis.
